Organism: Streptomyces kanamyceticus. Proteins placed by automatic annotation (unreviewed entries).

Sub-pathway: L-tryptophan from chorismate
Step 1 of 5: anthranilate synthase (EC 4.1.3.27). Genes: trpE (CP970_32485, A0A5J6GIT2)
  chorismate + L-glutamine = anthranilate + pyruvate + L-glutamate + H(+) [RHEA:21732]
Step 2 of 5: anthranilate phosphoribosyltransferase (EC 2.4.2.18). Genes: trpD (CP970_31920, A0A5J6GPD3)
  N-(5-phospho-beta-D-ribosyl)anthranilate + diphosphate = 5-phospho-alpha-D-ribose 1-diphosphate + anthranilate [RHEA:11768]
Step 3 of 5: phosphoribosylanthranilate isomerase (EC 5.3.1.24); 1-(5-phosphoribosyl)-5-[(5-phosphoribosylamino)methylideneamino]imidazole-4-carboxamide isomerase (EC 5.3.1.16). Genes: priA (CP970_32445, A0A5J6GHL8)
  N-(5-phospho-beta-D-ribosyl)anthranilate = 1-(2-carboxyphenylamino)-1-deoxy-D-ribulose 5-phosphate [RHEA:21540]
  1-(5-phospho-beta-D-ribosyl)-5-[(5-phospho-beta-D-ribosylamino)methylideneamino]imidazole-4-carboxamide = 5-[(5-phospho-1-deoxy-D-ribulos-1-ylimino)methylamino]-1-(5-phospho-beta-D-ribosyl)imidazole-4-carboxamide [RHEA:15469]
Step 4 of 5: indole-3-glycerol-phosphate synthase (EC 4.1.1.48). Genes: trpC (CP970_32505, A0A5J6GLL5)
  1-(2-carboxyphenylamino)-1-deoxy-D-ribulose 5-phosphate + H(+) = (1S,2R)-1-C-(indol-3-yl)glycerol 3-phosphate + CO2 + H2O [RHEA:23476]
Step 5 of 5: tryptophan synthase (EC 4.2.1.20). Genes: trpA (CP970_32515, A0A5J6GIU9), trpB (CP970_32510, A0A5J6GKM5)
  (1S,2R)-1-C-(indol-3-yl)glycerol 3-phosphate + L-serine = D-glyceraldehyde 3-phosphate + L-tryptophan + H2O [RHEA:10532]

Pathway: L-tryptophan biosynthesis (amino-acid biosynthesis) in Streptomyces kanamyceticus.
